Organism: Secale cereale
Source: MapMan bin assignment (PLAZA 5.0)

Genes assigned to this bin (1):
- GWHGASIY025592

MapMan bin: RNA processing > organelle machinery > post-transcriptional gene expression regulation > plastidial transcript stability factor (HCF152)
Identifier: 16.11.5.4
Parent bin: RNA processing > organelle machinery > post-transcriptional gene expression regulation
